A KEGG organism pathway
Organism: Ptychodera flava (Eukaryotes > Animals > other Deuterostomes > Hemichordates)
Genes are placed on KEGG's reference pathway by orthology. The organism may not use every step.

[Interactions and regulation (reference wiring, genes placed by orthology)]
Key: -> activation, -| inhibition, => induced expression, =| repressed expression, --- binding, -+- dissociation, ..> indirect effect, -/- lost interaction, ... state change.
139134780 [RAD50] --- 139129722 [MRE11]
139134780 [RAD50] is linked to 139147719 [NBN] (relation type not given)
139145682 [BRIP1] --- 139124961 [TOPBP1]
139139334 [BABAM]/139139413 [BABAM] --- 139149123 [BRE]; 139119459 [BRCC3]

[Genes]
139116568: single-stranded DNA-binding protein, mitochondrial-like [K03111]
139134780: DNA repair protein RAD50.L-like [K10866; EC 3.6.-.-]
139129722: double-strand break repair protein MRE11-like isoform X1 [K10865]
139147719: nibrin-like isoform X1 [K10867]
139140509: BRCA1-associated RING domain protein 1-like [K10683]
139145682: Fanconi anemia group J protein homolog isoform X1 [K15362; EC 5.6.2.3]
139124961: DNA topoisomerase 2-binding protein 1-like isoform X1 [K10728]
139139334: BRISC and BRCA1-A complex member 1-like [K20776]
139139413: BRISC and BRCA1-A complex member 1-like [K20776]
139149123: BRISC and BRCA1-A complex member 2-like [K12173]
139119459: lys-63-specific deubiquitinase BRCC36-like [K11864; EC 3.4.19.-]
139124765: 26S proteasome complex subunit SEM1-like [K10881]
139124781: 26S proteasome complex subunit SEM1-like [K10881]
139140997: synaptonemal complex protein 3-like [K19528]
139145249: replication protein A 70 kDa DNA-binding subunit-like [K07466]
139133616: replication protein A 32 kDa subunit-like [K10739]
139139976: replication protein A 14 kDa subunit-like [K10740]
139150465: DNA repair protein RAD51 homolog B [K04482]
139135685: DNA repair protein RAD52 homolog isoform X1 [K10873]
139143198: DNA repair protein RAD51 homolog 2-like isoform X1 [K10869]
139144683: DNA repair protein RAD51 homolog 3-like [K10870]
139144652: DNA repair protein RAD51 homolog 4-like [K10871]
139148201: DNA repair protein XRCC2-like [K10879]
139144308: DNA repair protein XRCC3-like [K10880]
139138239: DNA repair and recombination protein RAD54-like [K10875; EC 5.6.2.-]
139142278: DNA repair and recombination protein RAD54B-like isoform X1 [K10877; EC 5.6.2.-]
139132158: LOW QUALITY PROTEIN: DNA polymerase delta catalytic subunit-like [K02327; EC 2.7.7.7]
139151891: DNA polymerase delta subunit 2-like isoform X1 [K02328]
139118533: DNA polymerase delta subunit 3-like [K03504]
139116312: uncharacterized protein [K10901; EC 5.6.2.4]
139122107: recQ-like DNA helicase BLM [K10901; EC 5.6.2.4]
139133065: uncharacterized protein [K10901; EC 5.6.2.4]
139144579: uncharacterized protein [K10901; EC 5.6.2.4]
139141820: DNA topoisomerase 3-beta-1-like [K03165; EC 5.6.2.1]
139142021: LOW QUALITY PROTEIN: DNA topoisomerase 3-beta-1-like [K03165; EC 5.6.2.1]
139151713: DNA topoisomerase 3-alpha-like [K03165; EC 5.6.2.1]
139143649: crossover junction endonuclease MUS81-like [K08991; EC 3.1.22.-]
139151932: crossover junction endonuclease EME1-like isoform X1 [K10882; EC 3.1.22.-]
139120815

This pathway is Homologous recombination - Ptychodera flava.
KEGG pathway pfll03440
Class: Genetic Information Processing > Replication and repair
